488674 targets
Arabidopsis lyrata, PlantRegMap

Method: promoter scan with the factor's binding motif, no further support

Genes with the motif in their promoter (1655):
311524, 311741, 311987, 312283, 312533, 312617, 312791, 313416, 313906, 314047, 314229, 314367, 314447, 314703, 314794, 315251, 315293, 315417, 315447, 315482, 315776, 316133, 316266, 316317, 316610,
316726, 316819, 316920, 317287, 317312, 317667, 317726, 318207, 318289, 318499, 318670, 319038, 319144, 319184, 319345, 319536, 319762, 320235, 320248, 320270, 320472, 320641, 320707, 320761, 321057,
321255, 321472, 322083, 322142, 322199, 322482, 322589, 322854, 323006, 323056, 323065, 323174, 323223, 323570, 323761, 323856, 324032, 324175, 324236, 324460, 324619, 324620, 324693, 324725, 324798,
324960, 325354, 325441, 325643, 325665, 326242, 326319, 326467, 326979, 327035, 327414, 327634, 327738, 327784, 327819, 328182, 328326, 328389, 328440, 328673, 328776, 329810, 329812, 329973, 330259,
330263, 330331, 330452, 330647, 330772, 330997, 331112, 331197, 331285, 331329, 331341, 331550, 331662, 331707, 331828, 331952, 332313, 332399, 332429, 332802, 332808, 332862, 333009, 333080, 333215,
333388, 333412, 333453, 334161, 334257, 334309, 334590, 335030, 335111, 335341, 335836, 335936, 336206, 336209, 336411, 336732, 336919, 337025, 337542, 337905, 337911, 338071, 338342, 338432, 338633,
339613, 340143, 340742, 340799, 340916, 340963, 340977, 341139, 341262, 341336, 342053, 342232, 342972, 342976, 343076, 343256, 343293, 343397, 343571, 343665, 343751, 343836, 344086, 344160, 344248,
344625, 345735, 346222, 346626, 346774, 347046, 347204, 347231, 347486, 347608, 347627, 348399, 348453, 348673, 349529, 350217, 350903, 351206, 351666, 351768, 351979, 352015, 352273, 352403, 352456,
352457, 352841, 352843, 352944, 352971, 353011, 353309, 353450, 353623, 353697, 353787, 353788, 353897, 354010, 354208, 354340, 354732, 354749, 354789, 354973, 355195, 355459, 355584, 355638, 355852,
355933, 356210, 356437, 356455, 356475, 356646, 356649, 356826, 356939, 357044, 357577, 357610, 358466, 358506, 358545, 358717, 358962, 359010, 359133, 359579, 359733, 359798, 470156, 470302, 470335,
470379, 470386, 470474, 470653, 470656, 470661, 470689, 470756, 470766, 470784, 470791, 470814, 470895, 470915, 471063, 471145, 471173, 471258, 471300, 471301, 471443, 471529, 471648, 471656, 471698,
471769, 471804, 471825, 471828, 471841, 471887, 471888, 471912, 471952, 472101, 472168, 472254, 472269, 472343, 472424, 472530, 472549, 472578, 472587, 472593, 472595, 472702, 472824, 472928, 473078,
473118, 473238, 473277, 473282, 473330, 473331, 473398, 473413, 473481, 473486, 473492, 473563, 473588, 473589, 473593, 473719, 473805, 473836, 473916, 473920, 473996, 474017, 474065, 474088, 474093,
474246, 474248, 474323, 474326, 474345, 474450, 474570, 474714, 474809, 474829, 474834, 474900, 474925, 474984, 475068, 475074, 475076, 475136, 475155, 475162, 475225, 475240, 475241, 475246, 475250,
475258, 475260, 475272, 475292, 475296, 475354, 475671, 475712, 475833, 475861, 475986, 476003, 476099, 476129, 476133, 476150, 476205, 476213, 476288, 476307, 476571, 476678, 476679, 476815, 476856,
476875, 477028, 477039, 477291, 477317, 477375, 477436, 477523, 477561, 477571, 477575, 477678, 477791, 477839, 477875, 477924, 477936, 478013, 478058, 478163, 478302, 478454, 478464, 478465, 478471,
478475, 478581, 478672, 478786, 478803, 478869, 478892, 478905, 478920, 478975, 478984, 478986, 479001, 479094, 479105, 479142, 479163, 479225, 479338, 479371, 479532, 479540, 479572, 479585, 479594,
479633, 479641, 479668, 479684, 479712, 479722, 479725, 479727, 479744, 479753, 479765, 479767, 479821, 479890, 480047, 480192, 480218, 480225, 480229, 480231, 480296, 480300, 480346, 480389, 480466,
480532, 480561, 480565, 480613, 480618, 480680, 480759, 480822, 480863, 480877, 480902, 480940, 481003, 481046, 481060, 481069, 481118, 481130, 481139, 481265, 481363, 481412, 481429, 481537, 481576,
481586, 481668, 481703, 481773, 481823, 481856, 481886, 481887, 481903, 481908, 481909, 481922, 481995, 482001, 482053, 482115, 482233, 482304, 482394, 482439, 482629, 482666, 482704, 482705, 482863,
482874, 482876, 482896, 482899, 482950, 482977, 483027, 483030, 483031, 483065, 483083, 483096, 483128, 483334, 483371, 483374, 483394, 483407, 483491, 483603, 483630, 483726, 483727, 483731, 483789,
483793, 483800, 483824, 483917, 483920, 484096, 484098, 484105, 484149, 484384, 484412, 484429, 484430, 484434, 484555, 484603, 484622, 484630, 484639, 484681, 484774, 484790, 484854, 484862, 484897,
484900, 484948, 484971, 484977, 485026, 485035, 485059, 485072, 485118, 485160, 485183, 485210, 485256, 485258, 485272, 485279, 485391, 485400, 485429, 485457, 485479, 485548, 485561, 485568, 485646,
485653, 485775, 485811, 486042, 486108, 486169, 486188, 486217, 486223, 486225, 486246, 486247, 486285, 486294, 486396, 486516, 486559, 486562, 486638, 486640, 486657, 486663, 486687, 486705, 486728,
486759, 486797, 486809, 486813, 486815, 486924, 487097, 487116, 487118, 487125, 487156, 487158, 487223, 487232, 487386, 487474, 487599, 487608, 487638, 487708, 487710, 487715, 487721, 487743, 487780,
487788, 487859, 487861, 487973, 487993, 488063, 488075, 488076, 488090, 488094, 488117, 488125, 488181, 488279, 488350, 488391, 488399, 488476, 488618, 488680, 488686, 488698, 488733, 488766, 488776,
488819, 488857, 488901, 489007, 489026, 489200, 489217, 489372, 489496, 489502, 489513, 489530, 489764, 489836, 489848, 489858, 489928, 489947, 489950, 489952, 490019, 490042, 490058, 490065, 490109,
490115, 490145, 490171, 490193, 490198, 490214, 490232, 490262, 490292, 490317, 490319, 490355, 490375, 490384, 490396, 490482, 490520, 490540, 490852, 490862, 491075, 491095, 491115, 491162, 491165,
491167, 491207, 491244, 491300, 491316, 491335, 491340, 491396, 491403, 491404, 491406, 491448, 491553, 491580, 491705, 491750, 491900, 491908, 491917, 491941, 492064, 492072, 492100, 492116, 492125,
492126, 492150, 492197, 492200, 492226, 492258, 492289, 492298, 492338, 492340, 492350, 492457, 492500, 492635, 492669, 492851, 492857, 492876, 493000, 493008, 493134, 493178, 493317, 493358, 493415,
493497, 493532, 493576, 493655, 493700, 493768, 493786, 493863, 493925, 494022, 494098, 494109, 494215, 494249, 494250, 494253, 494325, 494335, 494346, 494352, 494420, 494438, 494546, 494683, 494724,
494732, 494789, 494828, 494835, 494842, 494881, 494895, 494948, 495113, 495130, 495140, 495212, 495294, 495433, 495499, 495503, 495533, 495573, 495575, 495650, 495704, 495908, 495954, 496030, 496121,
496297, 496313, 496355, 496364, 496379, 496435, 496587, 496645, 496702, 496810, 496813, 496879, 496951, 497040, 497111, 497127, 497212, 497266, 497374, 497391, 497396, 497402, 887298, 887303, 887358,
887372, 887411, 887529, 887535, 887536, 887549, 887640, 887665, 887754, 887758, 887761, 887774, 887794, 887840, 887889, 887901, 887970, 888084, 888546, 888624, 888630, 888668, 889243, 889422, 889548,
889841, 890053, 890100, 890115, 890182, 890219, 890470, 890715, 890727, 890791, 891032, 891034, 891036, 891057, 891274, 891276, 891303, 891334, 891336, 891409, 891516, 891572, 891746, 891747, 891768,
891774, 891928, 891930, 891936, 891996, 892227, 892230, 892253, 892273, 892301, 892333, 892358, 892438, 892520, 892785, 892851, 893008, 893447, 893505, 893579, 893609, 893714, 893756, 893788, 893806,
893821, 894037, 894049, 894150, 894157, 894206, 894414, 894498, 894574, 894591, 894620, 894738, 894794, 894836, 894849, 894857, 894873, 894928, 894929, 895076, 895136, 895486, 895553, 896229, 896262,
896296, 896297, 896376, 896439, 896474, 896490, 896491, 896735, 896904, 896965, 897011, 897056, 897090, 897167, 897251, 897358, 897428, 897770, 897938, 897957, 898023, 898127, 898172, 898581, 898607,
898662, 899051, 899060, 899271, 899272, 899592, 899631, 899746, 899802, 899847, 899871, 899886, 899929, 899984, 900002, 900016, 900250, 900281, 900293, 900355, 900472, 900496, 900755, 900758, 900781,
901402, 901573, 901732, 901791, 901814, 902223, 902224, 902422, 902651, 902931, 902937, 903266, 903595, 904015, 904144, 904317, 904517, 904620, 904675, 904694, 904746, 904752, 905059, 905145, 905323,
905324, 905332, 905449, 905670, 905735, 905784, 905917, 905975, 905982, 905988, 906041, 906101, 906110, 906233, 906244, 906279, 906399, 906417, 906425, 906646, 906699, 906742, 906918, 906969, 906973,
907125, 907307, 907367, 907410, 907461, 907478, 907524, 907538, 907586, 907636, 907782, 907972, 908003, 908039, 908040, 908288, 908520, 908575, 908624, 908894, 908895, 908972, 908997, 909004, 909029,
909031, 909062, 909736, 910040, 910364, 910369, 910584, 910662, 910714, 910878, 910962, 911072, 911413, 911737, 912255, 912506, 912704, 912773, 912868, 912989, 913209, 913263, 913423, 913424, 913433,
913537, 913585, 913611, 913663, 913730, 914157, 914175, 914284, 914558, 914583, 914585, 914738, 914740, 915049, 915059, 915060, 915066, 915084, 915124, 915164, 915188, 915324, 915619, 915639, 915692,
915765, 915831, 915837, 915958, 915980, 916008, 916071, 916117, 916163, 916182, 916250, 916491, 916553, 916660, 916881, 917002, 917292, 917959, 918053, 918319, 918637, 918940, 918948, 919093, 919100,
919105, 919131, 919143, 919144, 919239, 919352, 919361, 919447, 919605, 919721, 919885, 919886, 919994, 920075, 920109, 920122, 920143, 920262, 920317, 920353, 920609, 920650, 920663, 920732, 920910,
921381, 921434, 921495, 921522, 921729, 921730, 921747, 921751, 921754, 921812, 921835, 921841, 921873, 921948, 921952, 921997, 922030, 922132, 922181, 922369, 922461, 922501, 922568, 923023, 923070,
923104, 923116, 923178, 923265, 923356, 923362, 923447, 923470, 923499, 923513, 923527, 923610, 923642, 923689, 923717, 923799, 923869, 923876, 923933, 923942, 923943, 924018, 924060, 924128, 924359,
924370, 924440, 924441, 924459, 924484, 924508, 924518, 924563, 924748, 924779, 924952, 924982, 924984, 925035, 925077, 925322, 925328, 925510, 925597, 925614, 925691, 925695, 925729, 925737, 925831,
925890, 925985, 926030, 926128, 926296, 926301, 926369, 926406, 926536, 926625, 926695, 926706, 926914, 926916, 926969, 927054, 927211, 927222, 927282, 927425, 927447, 927461, 927499, 927520, 927573,
927592, 927644, 927674, 927681, 927788, 928171, 928172, 928257, 928275, 928320, 928391, 928478, 928570, 928586, 928750, 928751, 928793, 928811, 928863, 928875, 928970, 929216, 929352, 929397, 929448,
929797, 929996, 930030, 930031, 930044, 930066, 930098, 930141, 930296, 930355, 930434, 930498, 930522, 930580, 930671, 930725, 930749, 930820, 930924, 930964, 931041, 931060, 931077, 931098, 931215,
931304, 931305, 931380, 931425, 931448, 931476, 931500, 931582, 931715, 931779, 931858, 931960, 931973, 932067, 932085, 932137, 932159, 932220, 932344, 932414, 932444, 932445, 932524, 932562, 932569,
932570, 932616, 932712, 932726, 932829, 932896, 933001, 933133, 933177, 933191, 933215, 933304, 933318, 933338, 933503, 933554, 933560, 933670, 933769, 934151, 934177, 934182, 934242, 934258, 934303,
934352, 934421, 934426, 934495, 934496, 934676, 934773, 934782, 934787, 934840, 934956, 935096, 935169, 935178, 935186, 935240, 935288, 935291, 935343, 935665, 935783, 935858, 935948, 935970, 936005,
936020, 936073, 936101, 936232, 936275, 936462, 936489, 936523, 936534, 936612, 936669, 936712, 936758, 936869, 936911, 936938, 936963, 937014, 937129, 937235, 937256, 937435, 937476, 937553, 937683,
937778, 937809, 937928, 937932, 937965, 937974, 938002, 938059, 938076, 938099, 938264, 938278, 938279, 938484, 938554, 938624, 938648, 938724, 938735, 938826, 938827, 938917, 938990, 939002, 939040,
939173, 939221, 939329, 939339, 939352, 939353, 939381, 939382, 939389, 939397, 939588, 939607, 939738, 939832, 939863, 939933, 939998, 940076, 940170, 940266, 940289, 940290, 940295, 940407, 940425,
940460, 940747, 940842, 940942, 941015, 941131, 941230, 941320, 941329, 941391, 941410, 941427, 941471, 941861, 941893, 942017, 942129, 942151, 942172, 942252, 942284, 942311, 942373, 942561, 942567,
942660, 942853, 942886, 942887, 942933, 942968, 943103, 943189, 943305, 943325, 943408, 943446, 943680, 943722, 943767, 943784, 943862, 943897, 944075, 944092, 944253, 944383, 944384, 944393, 944464,
944465, 944491, 944537, 944554, 944616, 944631, 944635, 944655, 944656, 944742, 944969, 944997, 945110, 945228, 945248, 945347, 945470, 945600, 945657, 945679, 945695, 945736, 945857, 945872, 945936,
946045, 946121, 946154, 946162, 946200, 946203, 946220, 946272, 946293, 946320, 946354, 946520, 946560, 946584, 946589, 946597, 946600, 946710, 946817, 946885, 946914, 946922, 947004, 947053, 947109,
947110, 947277, 947290, 947372, 947377, 947485, 947489, 947538, 947587, 947638, 947665, 947705, 947763, 947828, 947829, 947861, 947883, 947892, 948089, 948156, 948246, 948260, 948291, 948397, 948429,
948458, 948503, 948513, 948737, 948807, 948905, 948912, 948956, 948993, 949036, 949048, 949098, 949110, 949145, 949254, 949334, 949350, 949403, 949412, 949424, 949462, 949543, 949560, 949661, 949695,
949708, 949811, 949822, 949870, 949890, 949962, 950025, 950164, 950201, 950217, 950302, 950320, 950348, 950353, 950384, 950447, 950456, 950583, 950645, 950770, 950859, 950876, 950917, 951011, 951033,
951075, 951127, 951178, 951256, 951308, 951390, 951414, 951469, 951486, 951596, 951606, 951673, 951853, 951920, 951928, 951931, 951940, 951943, 952033, 952137, 952188, 952264, 952293, 952326, 952352,
952367, 952368, 952414, 952484, 952584
